# C5-Branched dibasic acid metabolism - Pseudomonas imrae
KEGG pathway pim00660
Organism: Pseudomonas imrae (Prokaryotes > Bacteria > other Gammaproteobacteria > Pseudomonas)
Projected from a reference pathway through KEGG orthologs, so not all of it need apply to this organism.
Only part of this genome's gene assignments is listed here.
Class: Metabolism > Carbohydrate metabolism

Isoleucine biosynthesis, pyruvate => 2-oxobutanoate (module M00535, partly present):
(1) Pyruvate => (R)-2-Methylmalate. Reaction R07399.
(2) (R)-2-Methylmalate <=> 2-Methylmaleate. (R)-2-Methylmalate <=> 2-Methylmaleate + H2O (R03896, EC 4.2.1.35). Catalysed by 3-isopropylmalate/(R)-2-methylmalate dehydratase large subunit: leuC (OQ460_16545); 3-isopropylmalate/(R)-2-methylmalate dehydratase small subunit: leuD (OQ460_16540).
(3) 2-Methylmaleate <=> D-erythro-3-Methylmalate. 2-Methylmaleate + H2O <=> D-erythro-3-Methylmalate (R03898, EC 4.2.1.35). Catalysed by 3-isopropylmalate/(R)-2-methylmalate dehydratase large subunit: leuC; 3-isopropylmalate/(R)-2-methylmalate dehydratase small subunit: leuD.
(4) D-erythro-3-Methylmalate <=> 2-Oxobutanoate. 2-Oxobutanoate + CO2 + NADH + H+ <=> D-erythro-3-Methylmalate + NAD+ (R00994, EC 1.1.1.85). Catalysed by 3-isopropylmalate dehydrogenase: leuB (OQ460_16530).

Further reactions:
  Pyruvate => (S)-2-Acetolactate. (S)-2-Acetolactate + CO2 <=> 2 Pyruvate (R00226, EC 2.2.1.6). Catalysed by acetolactate synthase I/III small subunit: ilvN (OQ460_04930).
  Itaconate <=> Itaconyl-CoA. ATP + Itaconate + CoA <=> ADP + Orthophosphate + Itaconyl-CoA (R02404, EC 6.2.1.5). Catalysed by succinyl-CoA synthetase alpha subunit: sucD (OQ460_17505); succinyl-CoA synthetase beta subunit: sucC (OQ460_17510).
